A KEGG organism pathway
Organism: Vibrio paracholerae (Prokaryotes > Bacteria > other Gammaproteobacteria > Vibrio)
The steps and any description are KEGG's general ones. This genome's genes are matched to them by orthology.

## Genes
mfd (SA104470976_01598): transcription-repair coupling factor [K03723; EC 5.6.2.4]
uvrA (SA104470976_02320): excinuclease ABC subunit A [K03701]
uvrB (SA104470976_01753): excinuclease ABC subunit B [K03702]
uvrC (SA104470976_00964): excinuclease ABC subunit C [K03703]
uvrD (SA104470976_02552): DNA-dependent helicase II [K03657; EC 5.6.2.4]
polA (SA104470976_02627): DNA polymerase I [K02335; EC 2.7.7.7]
ligA_2 (SA104470976_01798): NAD-dependent DNA ligase LigA [K01972; EC 6.5.1.2]

Name of this pathway: Nucleotide excision repair - Vibrio paracholerae
KEGG pathway vpl03420
Class: Genetic Information Processing > Replication and repair

Nucleotide excision repair (NER) is a mechanism to recognize and repair bulky DNA damage caused by compounds, environmental carcinogens, and exposure to UV-light. In humans hereditary defects in the NER pathway are linked to at least three diseases: xeroderma pigmentosum (XP), Cockayne syndrome (CS), and trichothiodystrophy (TTD). The repair of damaged DNA involves at least 30 polypeptides within two different sub-pathways of NER known as transcription-coupled repair (TCR-NER) and global genome repair (GGR-NER). TCR refers to the expedited repair of lesions located in the actively transcribed strand of genes by RNA polymerase II (RNAP II). In GGR-NER the first step of damage recognition involves XPC-hHR23B complex together with XPE complex (in prokaryotes, uvrAB complex). The following steps of GGR-NER and TCR-NER are similar.
